# Sesquiterpenoid and triterpenoid biosynthesis - Tarenaya hassleriana (spider flower)
KEGG pathway thj00909
Organism: Tarenaya hassleriana (spider flower) (Eukaryotes > Plants > Eudicots > Caper family)
Genes are placed on KEGG's reference pathway by orthology. The organism may not use every step.
Class: Metabolism > Metabolism of terpenoids and polyketides

Reactions
- trans,trans-Farnesyl diphosphate => Presqualene diphosphate. 2 trans,trans-Farnesyl diphosphate <=> Diphosphate + Presqualene diphosphate (R00702, EC 2.5.1.21). Catalysed by farnesyl-diphosphate farnesyltransferase: 104804345, 104819625.
- Presqualene diphosphate => Squalene. Presqualene diphosphate + NADPH + H+ <=> Diphosphate + Squalene + NADP+ (R02872, EC 2.5.1.21). Catalysed by farnesyl-diphosphate farnesyltransferase: 104804345, 104819625.
- Squalene => (S)-2,3-Epoxysqualene. Squalene + Oxygen + [Reduced NADPH---hemoprotein reductase] <=> (S)-2,3-Epoxysqualene + [Oxidized NADPH---hemoprotein reductase] + H2O (R02874, EC 1.14.14.17). Catalysed by squalene monooxygenase: 104801658, 104807642, 104798890, 104798908, 104798909, 104823679, 104822879, 104823760.
- (S)-2,3-Epoxysqualene <=> Camelliol C (R09713, EC 5.4.99.38). Catalysed by camelliol C synthase: 104812339, 104808106.
- (S)-2,3-Epoxysqualene <=> alpha-seco-Amyrin (R09912, EC 5.4.99.52). Catalysed by seco-amyrin synthase: 104809000.
- (S)-2,3-Epoxysqualene <=> beta-seco-Amyrin (R09914, EC 5.4.99.54). Catalysed by seco-amyrin synthase: 104809000.
- trans,trans-Farnesyl diphosphate => Humulene. trans,trans-Farnesyl diphosphate <=> Humulene + Diphosphate (R08373, EC 4.2.3.104). Catalysed by alpha-humulene/beta-caryophyllene synthase: 104818160, 104818164, 104818498.
- trans,trans-Farnesyl diphosphate => Nerolidol. trans,trans-Farnesyl diphosphate + H2O <=> Nerolidol + Diphosphate (R08374, EC 4.2.3.48). Catalysed by (3S,6E)-nerolidol synthase: 104809526.
- trans,trans-Farnesyl diphosphate => beta-Caryophyllene. trans,trans-Farnesyl diphosphate <=> beta-Caryophyllene + Diphosphate (R08541, EC 4.2.3.57). Catalysed by alpha-humulene/beta-caryophyllene synthase: 104818160, 104818164, 104818498.
- (2E,6E)-Farnesol => 2-trans,6-trans-Farnesal. (2E,6E)-Farnesol + NAD+ <=> 2-trans,6-trans-Farnesal + NADH + H+ (R10412, EC 1.1.1.354). Catalysed by NAD+-dependent farnesol dehydrogenase: 104819464.
